L-alanine degradation via dehydrogenase pathway in Paenibacillus apii

Class: Amino-acid degradation. Proteins placed by automatic annotation (unreviewed entries).

Sub-pathway: NH(3) and pyruvate from L-alanine
Step 1 of 1: alanine dehydrogenase (EC 1.4.1.1). Genes: ald (G5B47_09610, A0A6M1PK01), ald (G5B47_21520, A0A6M1PRJ7)
  L-alanine + NAD(+) + H2O = pyruvate + NH4(+) + NADH + H(+) [RHEA:18405]
